Nitrogen metabolism in Leptolyngbya boryana dg5
Subsystem of EMBL GEMs Leptolyngbya boryana dg5, a genome-scale metabolic model of Leptolyngbya boryana dg5. It holds 10 reactions and 14 genes.
The model file names no subsystems; reactions are grouped by the subsystem or pathway that their identifiers have in BiGG, VMH, KEGG or MetaCyc, so a group may be only a fragment of its pathway.

- Allantoin + H2O -> Allantoate + H+ in the cytosol. Allantoinase (EC 3.5.2.5), encoded by WP_017291176.1 or WP_081614729.1.
- Cyanate + 3 H+ + Bicarbonate -> 2 CO2 + Ammonium in the cytosol. Cyanate aminohydrolase (EC 4.2.1.104), encoded by WP_017289966.1.
- 2-Oxoglutarate + L-Glutamine + 2 H+ + 2 Reduced ferredoxin -> 2 L-Glutamate + 2 Oxidized ferredoxin in the cytosol. L-glutamate ferredoxin oxidoreductase (EC 1.4.7.1), encoded by WP_017288034.1.
- CO2 + 5,10-Methylenetetrahydrofolate + NADH + Ammonium -> Glycine + NAD+ + 5,6,7,8-Tetrahydrofolate in the cytosol. GLYCL 2 (EC 2.1.2.10), encoded by WP_017289077.1.
- 2 H+ + Nitrate + 2 Reduced ferredoxin -> H2O + Nitrite + 2 Oxidized ferredoxin in the cytosol. Ferredoxin-nitrate reductase (EC 1.7.7.2), encoded by WP_017288929.1.
- 8 H+ + Nitrite + 6 Reduced ferredoxin -> 2 H2O + Ammonium + 6 Oxidized ferredoxin in the cytosol. Ferredoxin-Nitrite Reductase (EC 1.7.7.1), encoded by WP_017288935.1.
- 16 ATP + 16 H2O + 4 Ferredoxin (reduced form 4:2) + Nitrogen -> 16 ADP + 6 H+ + H2 + 2 Ammonium + 16 Phosphate + 4 Ferredoxin (oxidized form 4:2) in the cytosol. Nitrogenase, encoded by WP_017289019.1 and WP_017289029.1 and WP_017289030.1 and WP_017289031.1 and WP_026148743.1 and WP_026148745.1 and WP_036044710.1.
- Ubiquinol-8 [cytosol] + Nitrate [periplasm] -> Ubiquinone-8 [cytosol] + H2O [periplasm] + Nitrite [periplasm]. Nitrate reductase (Ubiquinol-8), no gene assigned.
- 3 Ubiquinol-8 [cytosol] + 2 H+ [periplasm] + Nitrite [periplasm] -> 3 Ubiquinone-8 [cytosol] + 2 H2O [periplasm] + Ammonium [periplasm]. Nitrite Reductase (Ubiquinole-8, periplasm), no gene assigned.
- 2 H+ + H2O + (-)-Ureidoglycolate -> CO2 + Glyoxylate + 2 Ammonium in the cytosol. Ureidoglycolate hydrolase (EC 3.5.3.19), no gene assigned.

Genes: WP_017291176.1, WP_081614729.1, WP_017289966.1, WP_017288034.1, WP_017289077.1, WP_017288929.1, WP_017289019.1, WP_017289029.1, WP_017289030.1, WP_017289031.1, WP_026148743.1, WP_026148745.1, WP_036044710.1, WP_017288935.1